Clusters of the STRING functional association network
Organism: Streptomyces lincolnensis

Mixed, incl. L-rhamnonate dehydratase-like, and Enoyl-(Acyl carrier protein) reductase: ANS70575.1, ANS70576.1, ANS70577.1, ANS70578.1, ANS70579.1
Mixed, incl. Site of DNA damage, and Citrate lyase beta subunit-like: ANS63349.1, ANS63350.1, ANS63351.1, ANS63352.1, ANS64580.1, ANS64581.1, ANS64582.1, ANS64583.1, ANS64584.1, ANS64585.1, ANS64586.1, ANS66412.1, ANS68792.1, ANS68793.1, ANS68794.1, ANS68795.1, ANS68796.1, ANS68797.1, ANS68798.1, ANS69094.1
Mixed, incl. Site of DNA damage, and Oxalate catabolic process: ANS64580.1, ANS64581.1, ANS64582.1, ANS64583.1, ANS64584.1, ANS64585.1, ANS68792.1, ANS68793.1, ANS68794.1, ANS68795.1, ANS68796.1, ANS68797.1, ANS68798.1
Mixed, incl. Acyltransferase family, and Phosphotransferase enzyme family: ANS68792.1, ANS68793.1, ANS68794.1, ANS68795.1, ANS68796.1, ANS68797.1, ANS68798.1
Site of DNA damage: ANS64581.1, ANS64582.1, ANS64583.1, ANS64584.1, ANS64585.1
Mixed, incl. Citrate lyase beta subunit-like, and Citrate transporter: ANS63349.1, ANS63350.1, ANS63351.1, ANS63352.1, ANS64586.1, ANS66412.1, ANS69094.1
Mixed, incl. Methyltransferase Ppm1/Ppm2/Tcmp, and GlmS/FrlB, SIS domain 2: ANS63197.1, ANS63198.1, ANS63200.1, ANS63201.1, ANS63202.1
Mixed, incl. Pectin lyase fold, and Xylan catabolic process: ANS62354.1, ANS62848.1, ANS62849.1, ANS62876.1, ANS62878.1, ANS63231.1, ANS63410.1, ANS63411.1, ANS63452.1, ANS63542.1, ANS63543.1, ANS63544.1, ANS63773.1, ANS64376.1, ANS64377.1, ANS64380.1, ANS64381.1, ANS64382.1, ANS64383.1, ANS64384.1, ANS64385.1, ANS64386.1, ANS64388.1, ANS64389.1, ANS64390.1, ANS64391.1, ANS64392.1, ANS65891.1, ANS66191.1, ANS66585.1, ANS66663.1, ANS67313.1, ANS68739.1, ANS68957.1, ANS68960.1, ANS69188.1, ANS69189.1, ANS69190.1, ANS69624.1, ANS69671.1, ANS69773.1, ANS69981.1, ANS70317.1, ANS70499.1, ANS70506.1, ANS70507.1, ANS70508.1, ANS70511.1, ANS70512.1, ANS70560.1, ANS70561.1, ANS70572.1, ANS70581.1, ANS70582.1, ANS70622.1
Mixed, incl. Polysaccharide catabolic process, and Pectin lyase fold: ANS62354.1, ANS62848.1, ANS62849.1, ANS62876.1, ANS62878.1, ANS63231.1, ANS63410.1, ANS63411.1, ANS63452.1, ANS63542.1, ANS63543.1, ANS63544.1, ANS63773.1, ANS64377.1, ANS65891.1, ANS66663.1, ANS67313.1, ANS68739.1, ANS68957.1, ANS68960.1, ANS69189.1, ANS69190.1, ANS69624.1, ANS69671.1, ANS69773.1, ANS69981.1, ANS70317.1, ANS70499.1, ANS70506.1, ANS70507.1, ANS70508.1, ANS70511.1, ANS70512.1, ANS70560.1, ANS70561.1, ANS70572.1, ANS70581.1, ANS70582.1, ANS70622.1
Mixed, incl. Xylan catabolic process, and Carbohydrate-binding type-2 domain: ANS62354.1, ANS62848.1, ANS62849.1, ANS62876.1, ANS62878.1, ANS63410.1, ANS63411.1, ANS63452.1, ANS63542.1, ANS63543.1, ANS63544.1, ANS63773.1, ANS64377.1, ANS65891.1, ANS66663.1, ANS67313.1, ANS68739.1, ANS68957.1, ANS68960.1, ANS69189.1, ANS69190.1, ANS69624.1, ANS69773.1, ANS69981.1, ANS70317.1, ANS70506.1, ANS70507.1, ANS70508.1, ANS70511.1, ANS70512.1, ANS70560.1, ANS70561.1, ANS70572.1, ANS70622.1
Mixed, incl. Xylan catabolic process, and Pectin lyase fold: ANS62848.1, ANS62849.1, ANS62876.1, ANS63410.1, ANS63411.1, ANS63542.1, ANS63543.1, ANS63544.1, ANS63773.1, ANS64377.1, ANS65891.1, ANS67313.1, ANS68739.1, ANS68957.1, ANS69189.1, ANS69624.1, ANS69773.1, ANS70317.1, ANS70506.1, ANS70507.1, ANS70508.1, ANS70511.1, ANS70512.1, ANS70560.1, ANS70561.1, ANS70622.1
Mixed, incl. Xylan catabolic process, and BNR repeat: ANS62848.1, ANS62849.1, ANS62876.1, ANS63410.1, ANS63411.1, ANS63542.1, ANS63543.1, ANS63544.1, ANS63773.1, ANS64377.1, ANS68957.1, ANS69189.1, ANS70317.1, ANS70507.1, ANS70508.1, ANS70511.1, ANS70512.1, ANS70560.1, ANS70622.1
Mixed, incl. Glycoside hydrolase family 11/12, and Pectate lyase: ANS62848.1, ANS62849.1, ANS62876.1, ANS63410.1, ANS63411.1, ANS63542.1, ANS63543.1, ANS63773.1, ANS68957.1, ANS70317.1, ANS70560.1, ANS70622.1
Mixed, incl. Glycosyl hydrolase family 62 , and Glycoside hydrolase family 11/12: ANS62848.1, ANS62849.1, ANS63410.1, ANS63773.1, ANS70317.1, ANS70560.1, ANS70622.1
Mixed, incl. Glycosyl hydrolase family 62 , and Lectin: ANS63544.1, ANS64377.1, ANS70507.1, ANS70508.1, ANS70511.1, ANS70512.1
Alpha-L-arabinofuranosidase B (ABFB) domain, and Beta-L-arabinofuranosidase, GH127: ANS65891.1, ANS68739.1, ANS69773.1, ANS70506.1, ANS70561.1
Mixed, incl. Ribose/Galactose Isomerase, and Ribose-phosphate pyrophosphokinase: ANS63190.1, ANS63876.1, ANS64455.1, ANS65259.1, prs, ANS67924.1, rbsK-2, ANS69910.1
Mixed, incl. Amb_all, and Chitin binding: ANS62878.1, ANS63452.1, ANS66663.1, ANS69981.1, ANS70572.1
Mixed, incl. CtCE2-like domain, and Glycosyl hydrolase family 12: ANS63231.1, ANS69671.1, ANS70499.1, ANS70581.1, ANS70582.1
Mixed, incl. Pectate lyase, and Pectinesterase: ANS64376.1, ANS64380.1, ANS64381.1, ANS64382.1, ANS64383.1, ANS64384.1, ANS64385.1, ANS64386.1, ANS64388.1, ANS64389.1, ANS64390.1, ANS64391.1, ANS64392.1, ANS66191.1, ANS66585.1, ANS69188.1
Mixed, incl. Pectate lyase, and Pectinesterase: ANS64376.1, ANS64380.1, ANS64381.1, ANS64382.1, ANS64383.1, ANS64384.1, ANS64385.1, ANS64386.1, ANS66191.1, ANS66585.1, ANS69188.1
Pectinesterase, and Amb_all: ANS64380.1, ANS64382.1, ANS64383.1, ANS64384.1, ANS64385.1
Pectate lyase, and Protein of unknown function DUF6807: ANS64388.1, ANS64389.1, ANS64390.1, ANS64391.1, ANS64392.1
Mixed, incl. Glycoside hydrolase family 30, and Streptomyces scabies esterase-like: ANS63075.1, ANS64779.1, ANS66890.1, ANS69638.1, ANS70564.1, ANS70571.1
Mixed, incl. Glycoside hydrolase, family 43, and Alpha-L-arabinofuranosidase C-terminus: ANS62879.1, ANS62880.1, ANS62881.1, ANS62882.1, ANS62883.1, ANS62884.1, ANS63077.1, ANS63323.1, ANS63430.1, ANS63447.1, ANS63777.1, ANS63946.1, ANS64009.1, ANS64378.1, ANS64982.1, ANS64983.1, ANS64993.1, ANS64994.1, ANS67182.1, ANS68333.1, ANS68864.1, ANS68865.1, ANS68866.1, ANS68867.1, ANS68868.1, ANS68869.1, ANS68912.1, ANS68913.1, ANS69436.1, ANS70411.1, ANS70501.1, ANS70503.1
Glycoside hydrolase, family 43, and Alpha-L-arabinofuranosidase C-terminus: ANS62879.1, ANS62880.1, ANS62881.1, ANS62882.1, ANS62883.1, ANS62884.1, ANS63077.1, ANS63323.1, ANS63430.1, ANS63447.1, ANS63777.1, ANS64009.1, ANS64378.1, ANS64982.1, ANS64983.1, ANS64994.1, ANS68864.1, ANS68865.1, ANS68912.1, ANS68913.1, ANS70411.1, ANS70501.1
Glycoside hydrolase, family 43, and Alpha-L-arabinofuranosidase C-terminus: ANS62882.1, ANS62883.1, ANS62884.1, ANS63077.1, ANS63323.1, ANS63447.1, ANS63777.1, ANS64982.1, ANS64983.1, ANS64994.1, ANS68912.1, ANS68913.1, ANS70411.1, ANS70501.1
Mixed, incl. Rhamnogalacturonan acetylesterase RhgT-like, and Glycoside hydrolase, family 43, endo-1, 5-alpha-L-arabinosidase: ANS62882.1, ANS62883.1, ANS62884.1, ANS63447.1, ANS64982.1, ANS64983.1, ANS70411.1
Mixed, incl. Alpha-L-arabinofuranosidase C-terminus, and Beta-L-arabinofuranosidase, GH127: ANS63077.1, ANS63323.1, ANS64994.1, ANS68912.1, ANS68913.1, ANS70501.1
Mixed, incl. Carbohydrate binding domain, and LamG-like jellyroll fold: ANS63430.1, ANS64009.1, ANS64378.1, ANS68864.1, ANS68865.1
Mixed, incl. Uncharacterised conserved protein UCP014753, and Carbohydrate-binding-like fold: ANS63946.1, ANS64993.1, ANS68866.1, ANS68867.1, ANS68868.1, ANS68869.1, ANS69436.1
Cellulose degradation, and Cyanoamino acid metabolism: ANS62418.1, ANS62921.1, ANS63726.1, ANS63861.1, ANS64962.1, ANS64963.1, ANS65038.1, ANS65448.1, ANS65483.1, ANS66022.1, ANS68029.1, ANS68192.1, ANS68324.1, ANS68696.1, ANS68697.1, ANS68958.1, ANS68959.1, ANS69191.1, ANS69944.1, ANS70349.1, ANS70412.1, ANS70502.1, ANS70510.1
D-gluconate metabolic process, and Lactonase, 7-bladed beta propeller: ANS63423.1, ANS64133.1, ANS66499.1, ANS69284.1, ANS69563.1, ANS69884.1
Cellulose degradation, and Glycosyl hydrolase family 3 C-terminal domain: ANS62921.1, ANS63726.1, ANS63861.1, ANS65038.1, ANS65483.1, ANS66022.1, ANS68029.1, ANS68192.1, ANS68324.1, ANS68958.1, ANS68959.1, ANS69191.1, ANS69944.1, ANS70349.1, ANS70412.1, ANS70502.1, ANS70510.1
Cellulose degradation, and Glycoside hydrolase, family 5: ANS62921.1, ANS63861.1, ANS65038.1, ANS65483.1, ANS66022.1, ANS68029.1, ANS68958.1, ANS68959.1, ANS69191.1, ANS69944.1, ANS70502.1, ANS70510.1
Glycoside hydrolase, family 5: ANS62921.1, ANS65038.1, ANS66022.1, ANS69944.1, ANS70502.1
Mixed, incl. Alginate lyase, and Lectin: ANS62536.1, ANS62575.1, ANS63063.1, ANS65495.1, ANS65514.1, ANS66935.1, ANS68851.1, ANS68852.1, ANS68853.1, ANS68854.1, ANS68855.1, ANS68856.1, ANS68873.1, ANS69162.1, ANS70654.1
Mixed, incl. Lectin, and Response to lipid: ANS62536.1, ANS63063.1, ANS65495.1, ANS65514.1, ANS68873.1
Mixed, incl. Alginate lyase, and Parallel beta-helix repeat: ANS68851.1, ANS68852.1, ANS68853.1, ANS68854.1, ANS68855.1, ANS68856.1
Mixed, incl. Glycosyl hydrolases family 16, and Glyco_18: ANS62726.1, ANS62751.1, ANS67618.1, ANS68604.1, ANS69291.1, ANS70252.1
